# Glycerolipid metabolism - Shewanella vesiculosa
KEGG pathway svm00561
Organism: Shewanella vesiculosa (Prokaryotes > Bacteria > other Gammaproteobacteria > Shewanella)
The steps and any description are KEGG's general ones. This genome's genes are matched to them by orthology.
Class: Metabolism > Lipid metabolism

Acylglycerol degradation (module M00098, partly present)
(1) Triacylglycerol => 1,2-Diacyl-sn-glycerol. Triacylglycerol + H2O <=> 1,2-Diacyl-sn-glycerol + Fatty acid (R02250, EC 3.1.1.3). Catalysed by triacylglycerol lipase: KDH10_003266.
(2) 1,2-Diacyl-sn-glycerol => 1-Acylglycerol. 1,2-Diacyl-sn-glycerol + H2O <=> 1-Acylglycerol + Fatty acid (R02687, EC 3.1.1.3). Catalysed by triacylglycerol lipase: KDH10_003266.
(3) 1-Acylglycerol => Glycerol. Reaction R01351. No gene is listed for this step.

Further reactions
  sn-Glycerol 3-phosphate => 1-Acyl-sn-glycerol 3-phosphate. sn-Glycerol 3-phosphate + Acyl-CoA <=> 1-Acyl-sn-glycerol 3-phosphate + CoA (R00851, EC 2.3.1.15). Catalysed by glycerol-3-phosphate O-acyltransferase: plsB (KDH10_002768).
  1-Acyl-sn-glycerol 3-phosphate => Phosphatidate. Phosphatidate + CoA <=> 1-Acyl-sn-glycerol 3-phosphate + Acyl-CoA (R02241, EC 2.3.1.51). Catalysed by 1-acyl-sn-glycerol-3-phosphate acyltransferase: KDH10_003622.
  Glycerol => sn-Glycerol 3-phosphate. ATP + Glycerol <=> ADP + sn-Glycerol 3-phosphate (R00847, EC 2.7.1.30). Catalysed by glycerol kinase: glpK (KDH10_003334).
  Acyl phosphate + sn-Glycerol 3-phosphate => 1-Acyl-sn-glycerol 3-phosphate. Acyl phosphate + sn-Glycerol 3-phosphate <=> 1-Acyl-sn-glycerol 3-phosphate + Orthophosphate (R12241, EC 2.3.1.275). Catalysed by acyl phosphate:glycerol-3-phosphate acyltransferase: plsY (KDH10_004061).
  1,2-Diacyl-sn-glycerol => Phosphatidate. ATP + 1,2-Diacyl-sn-glycerol <=> ADP + Phosphatidate (R02240, EC 2.7.1.107). Catalysed by diacylglycerol kinase (ATP): KDH10_000518, KDH10_002792.
  Digalactosyl-diacylglycerol => 1,2-Diacyl-3-beta-D-galactosyl-sn-glycerol. Digalactosyl-diacylglycerol + H2O <=> 1,2-Diacyl-3-beta-D-galactosyl-sn-glycerol + D-Galactose (R04470, EC 3.2.1.22). Catalysed by alpha-galactosidase: KDH10_003098.
  D-Glycerate => 2-Phospho-D-glycerate. D-Glycerate + ATP <=> 2-Phospho-D-glycerate + ADP (R08572, EC 2.7.1.165). Catalysed by glycerate 2-kinase: KDH10_000323.
  Acyl-[acyl-carrier protein] => Acyl phosphate. Acyl-[acyl-carrier protein] + Orthophosphate <=> Acyl phosphate + Acyl-carrier protein (R12240, EC 2.3.1.274). Catalysed by phosphate acyltransferase: plsX (KDH10_000531).

Compounds on the reference map, across all species
UDP-glucose; Acyl-CoA; sn-Glycerol 3-phosphate; D-Glucose 1-phosphate; Glycerone phosphate; Glycerol; Fatty acid; Acyl-[acyl-carrier protein]; Glycerone; 3-Phospho-D-glycerate; D-Glycerate; Phosphatidate; Triacylglycerol; D-Glyceraldehyde; 2-Phospho-D-glycerate; 1,2-Diacyl-sn-glycerol; 1-Acyl-sn-glycerol 3-phosphate; 3-Hydroxypropanal; 1-Acylglycerol; Acyl phosphate; Propane-1,3-diol; 1,2-Diacyl-3-beta-D-galactosyl-sn-glycerol; 3-D-Glucosyl-1,2-diacylglycerol; 2-Acyl-3-O-(beta-D-galactosyl)-sn-glycerol; 1,2-Diacyl-3-[3-(alpha-D-N-acetylneuraminyl)-beta-D-galactosyl]-sn-glycerol; 3-beta-D-Galactosyl-sn-glycerol; Digalactosyl-diacylglycerol; Acyl1-monogalactosyl-diacylglycerol; Diglucosyldiacylglycerol; Glycerophosphoglycoglycerolipid; Lipoteichoic acid; 1,2-Diacyl-3-alpha-D-glucosyl-sn-glycerol; alpha-Kojibiosyldiacylglycerol; UDP-6-sulfoquinovose; Sulfoquinovosyldiacylglycerol; Glycerophosphoglycoglycerolipid; Lipoteichoic acid; 1,2-Diacyl-3-O-[beta-D-galactosyl-(1->6)-beta-D-galactosyl]-sn-glycerol

Related pathways
  Glycolysis / Gluconeogenesis; Fatty acid degradation; Glycerophospholipid metabolism
